Organism: Paenirhodobacter hankyongi. Proteins placed by automatic annotation (unreviewed entries).

Sub-pathway: L-leucine from 3-methyl-2-oxobutanoate
Step 1 of 4: 2-isopropylmalate synthase (EC 2.3.3.13). Genes: leuA (DYS74_14520, A0A421BLB5)
  3-methyl-2-oxobutanoate + acetyl-CoA + H2O = (2S)-2-isopropylmalate + CoA + H(+) [RHEA:21524]
Step 2 of 4: 3-isopropylmalate dehydratase (EC 4.2.1.33). Genes: leuD (DYS74_02980, A0A421BVP5), leuC (DYS74_02990, A0A421BW61)
  (2R,3S)-3-isopropylmalate = (2S)-2-isopropylmalate [RHEA:32287]
Step 3 of 4: 3-isopropylmalate dehydrogenase (EC 1.1.1.85). Genes: leuB (DYS74_02965, A0A421BVU2)
  (2R,3S)-3-isopropylmalate + NAD(+) = 4-methyl-2-oxopentanoate + CO2 + NADH [RHEA:32271]
Step 4 of 4: branched-chain-amino-acid transaminase (EC 2.6.1.42). Genes: ilvE (DYS74_06310, A0A421BT49)
  L-isoleucine + 2-oxoglutarate = (S)-3-methyl-2-oxopentanoate + L-glutamate [RHEA:24801]
  L-valine + 2-oxoglutarate = 3-methyl-2-oxobutanoate + L-glutamate [RHEA:24813]
  L-leucine + 2-oxoglutarate = 4-methyl-2-oxopentanoate + L-glutamate [RHEA:18321]

Pathway: L-leucine biosynthesis (amino-acid biosynthesis) in Paenirhodobacter hankyongi.
